A KEGG organism pathway
Organism: Candidatus Vallotia laricis (Prokaryotes > Bacteria > Betaproteobacteria > Vallotiella)
Derived from the reference map by orthology, which does not show that the pathway is active here.

Reactions
* Stearoyl-CoA => Oleoyl-CoA. Stearoyl-CoA + 2 Ferrocytochrome b5 + Oxygen + 2 H+ <=> Oleoyl-CoA + 2 Ferricytochrome b5 + 2 H2O (R02222, EC 1.14.19.1). Catalysed by stearoyl-CoA desaturase (Delta-9 desaturase): GKR41_00237.
* Palmitoyl-CoA => Palmitoleoyl-CoA. Palmitoyl-CoA + 2 Ferrocytochrome b5 + Oxygen + 2 H+ <=> Palmitoleoyl-CoA + 2 Ferricytochrome b5 + 2 H2O (R12173, EC 1.14.19.1). Catalysed by stearoyl-CoA desaturase (Delta-9 desaturase): GKR41_00237.

Name of this pathway: Biosynthesis of unsaturated fatty acids - Candidatus Vallotia laricis
KEGG pathway vla01040
Class: Metabolism > Lipid metabolism
